# Amino sugar and nucleotide sugar metabolism - Psychrobacillus psychrodurans
KEGG pathway ppsn00520
Organism: Psychrobacillus psychrodurans (Prokaryotes > Bacteria > Bacilli > Psychrobacillus)
Derived from the reference map by orthology, which does not show that the pathway is active here.
Class: Metabolism > Glycan biosynthesis and metabolism

## UDP-MurNAc biosynthesis, Fru-6P => UDP-MurNAc (module M00995, complete in this genome)
(1) D-Fructose 6-phosphate => D-Glucosamine 6-phosphate. L-Glutamine + D-Fructose 6-phosphate <=> L-Glutamate + D-Glucosamine 6-phosphate (R00768, EC 2.6.1.16). Catalysed by glutamine---fructose-6-phosphate transaminase (isomerizing): glmS (ACQCPR_18780).
(2) D-Glucosamine 6-phosphate <=> alpha-D-Glucosamine 1-phosphate. alpha-D-Glucosamine 1-phosphate <=> D-Glucosamine 6-phosphate (R02060, EC 5.4.2.10). Catalysed by phosphoglucosamine mutase: glmM (ACQCPR_18795).
(3) alpha-D-Glucosamine 1-phosphate => N-Acetyl-alpha-D-glucosamine 1-phosphate. Acetyl-CoA + alpha-D-Glucosamine 1-phosphate <=> CoA + N-Acetyl-alpha-D-glucosamine 1-phosphate (R05332, EC 2.3.1.157). Catalysed by bifunctional UDP-N-acetylglucosamine pyrophosphorylase / glucosamine-1-phosphate N-acetyltransferase: glmU (ACQCPR_00265).
(4) N-Acetyl-alpha-D-glucosamine 1-phosphate => UDP-N-acetyl-alpha-D-glucosamine. UTP + N-Acetyl-alpha-D-glucosamine 1-phosphate <=> Diphosphate + UDP-N-acetyl-alpha-D-glucosamine (R00416, EC 2.7.7.23). Catalysed by bifunctional UDP-N-acetylglucosamine pyrophosphorylase / glucosamine-1-phosphate N-acetyltransferase: glmU.
(5) UDP-N-acetyl-alpha-D-glucosamine => UDP-N-acetyl-3-(1-carboxyvinyl)-D-glucosamine. Phosphoenolpyruvate + UDP-N-acetyl-alpha-D-glucosamine <=> UDP-N-acetyl-3-(1-carboxyvinyl)-D-glucosamine + Orthophosphate (R00660, EC 2.5.1.7). Catalysed by UDP-N-acetylglucosamine 1-carboxyvinyltransferase: ACQCPR_03430, murA (ACQCPR_03560).
(6) UDP-N-acetyl-3-(1-carboxyvinyl)-D-glucosamine => UDP-N-acetylmuramate. UDP-N-acetylmuramate + NAD+ <=> UDP-N-acetyl-3-(1-carboxyvinyl)-D-glucosamine + NADH + H+ (R03191, EC 1.3.1.98). Catalysed by UDP-N-acetylmuramate dehydrogenase: murB (ACQCPR_17585). Alternatively: UDP-N-acetylmuramate + NADP+ <=> UDP-N-acetyl-3-(1-carboxyvinyl)-D-glucosamine + NADPH + H+ (R03192, EC 1.3.1.98). Catalysed by UDP-N-acetylmuramate dehydrogenase: murB.

## UDP-Glc biosynthesis, Glc => UDP-Glc (module M00549, complete in this genome)
(1) alpha-D-Glucose => alpha-D-Glucose 6-phosphate. ATP + alpha-D-Glucose <=> ADP + alpha-D-Glucose 6-phosphate (R01786, EC 2.7.1.2). Catalysed by glucokinase: ACQCPR_01510.
(2) alpha-D-Glucose 6-phosphate <=> D-Glucose 1-phosphate. D-Glucose 1-phosphate <=> alpha-D-Glucose 6-phosphate (R00959, EC 5.4.2.2). Catalysed by phosphoglucomutase: ACQCPR_14985.
(3) D-Glucose 1-phosphate <=> UDP-glucose. UTP + D-Glucose 1-phosphate <=> Diphosphate + UDP-glucose (R00289, EC 2.7.7.9). Catalysed by UTP--glucose-1-phosphate uridylyltransferase: galU (ACQCPR_04670).

## Further reactions
- UDP-glucose <=> UDP-alpha-D-galactose (R00291, EC 5.1.3.2). Catalysed by UDP-glucose 4-epimerase: ACQCPR_13680, ACQCPR_18420.
- D-Glucosamine 6-phosphate => D-Fructose 6-phosphate. D-Glucosamine 6-phosphate + H2O <=> D-Fructose 6-phosphate + Ammonia (R00765, EC 3.5.99.6). Catalysed by glucosamine-6-phosphate deaminase: ACQCPR_16395.
- UDP-N-acetyl-alpha-D-glucosamine <=> UDP-N-acetyl-D-mannosamine (R00420, EC 5.1.3.14). Catalysed by UDP-N-acetylglucosamine 2-epimerase (non-hydrolysing): wecB (ACQCPR_19520).
- N-Acetyl-D-mannosamine 6-phosphate <=> N-Acetyl-D-glucosamine 6-phosphate. N-Acetyl-D-glucosamine 6-phosphate <=> N-Acetyl-D-mannosamine 6-phosphate (R02087, EC 5.1.3.9). Catalysed by N-acylglucosamine-6-phosphate 2-epimerase: ACQCPR_16825.
- N-Acetyl-D-glucosamine 6-phosphate => D-Glucosamine 6-phosphate. N-Acetyl-D-glucosamine 6-phosphate + H2O <=> D-Glucosamine 6-phosphate + Acetate (R02059, EC 3.5.1.25). Catalysed by N-acetylglucosamine-6-phosphate deacetylase: nagA (ACQCPR_16405).
- N-Acetyl-D-glucosamine => N-Acetyl-D-glucosamine 6-phosphate. Protein N(pi)-phospho-L-histidine + N-Acetyl-D-glucosamine <=> Protein histidine + N-Acetyl-D-glucosamine 6-phosphate (R05199, EC 2.7.1.193). Catalysed by sugar PTS system EIIA component: ACQCPR_16420; N-acetylglucosamine PTS system EIICBA or EIICB component: nagE (ACQCPR_16410).
- Chitobiose => N-Acetyl-D-glucosamine. Chitobiose + H2O <=> 2 N-Acetyl-D-glucosamine (R00022, EC 3.2.1.52). Catalysed by beta-N-acetylhexosaminidase: nagZ (ACQCPR_18055).
- N-Acetylmuramate => N-Acetylmuramic acid 6-phosphate. N-Acetylmuramate + Protein N(pi)-phospho-L-histidine <=> N-Acetylmuramic acid 6-phosphate + Protein histidine (R08559, EC 2.7.1.192). Catalysed by sugar PTS system EIIA component: ACQCPR_16420.
- alpha-D-Glucose 6-phosphate <=> beta-D-Fructose 6-phosphate (R02740, EC 5.3.1.9). Catalysed by glucose-6-phosphate isomerase: ACQCPR_01535.
- alpha-D-Glucose 6-phosphate <=> D-Fructose 6-phosphate (R13199, EC 5.3.1.9). Catalysed by glucose-6-phosphate isomerase: ACQCPR_01535.
- D-Glucose 1-phosphate <=> ADP-glucose. ATP + D-Glucose 1-phosphate <=> Diphosphate + ADP-glucose (R00948, EC 2.7.7.27). Catalysed by glucose-1-phosphate adenylyltransferase: ACQCPR_06980, glgD (ACQCPR_06985).
- 1,4-beta-D-Xylan => D-Xylose. D-Xylose + 1,4-beta-D-Xylan <=> 1,4-beta-D-Xylan + H2O (R01433, EC 3.2.1.37). Catalysed by xylan 1,4-beta-xylosidase: ACQCPR_01940.
- D-Fructose => D-Fructose 6-phosphate. ATP + D-Fructose <=> ADP + D-Fructose 6-phosphate (R00760, EC 2.7.1.4). Catalysed by fructokinase: ACQCPR_05680.
- D-Glucose => alpha-D-Glucose 6-phosphate. Protein N(pi)-phospho-L-histidine + D-Glucose <=> Protein histidine + alpha-D-Glucose 6-phosphate (R02738, EC 2.7.1.199). Catalysed by sugar PTS system EIIA component: ACQCPR_16420.

## Modules complete in this genome
- UDP-Glc biosynthesis, Glc => UDP-Glc (M00549)
- UDP-GlcNAc biosynthesis, prokaryotes, Fru-6P => UDP-GlcNAc (M00909)
- UDP-MurNAc biosynthesis, Fru-6P => UDP-MurNAc (M00995)
